L-proline biosynthesis in Diaphorobacter ruginosibacter

Class: Amino-acid biosynthesis. Proteins placed by automatic annotation (unreviewed entries).

Sub-pathway: L-glutamate 5-semialdehyde from L-glutamate
Step 1 of 2: glutamate 5-kinase (EC 2.7.2.11). Genes: proB (H9K76_04790, A0A7G9RRF6)
  L-glutamate + ATP = L-glutamyl 5-phosphate + ADP [RHEA:14877]
Step 2 of 2: glutamate-5-semialdehyde dehydrogenase (EC 1.2.1.41). Genes: proA (H9K76_22185, A0A7G9RW12)
  L-glutamate 5-semialdehyde + phosphate + NADP(+) = L-glutamyl 5-phosphate + NADPH + H(+) [RHEA:19541]

Sub-pathway: L-proline from L-glutamate 5-semialdehyde
Step 1 of 1: pyrroline-5-carboxylate reductase (EC 1.5.1.2). Genes: proC (H9K76_01830, A0A7G9RPY3)
  L-proline + NADP(+) = (S)-1-pyrroline-5-carboxylate + NADPH + 2 H(+) [RHEA:14109]
  L-proline + NAD(+) = (S)-1-pyrroline-5-carboxylate + NADH + 2 H(+) [RHEA:14105]
